EMBL GEMs Streptomyces pluripotens MUSC 135: Fatty acid activation
Organism: Streptomyces pluripotens MUSC 135
6 reactions and 7 genes.
The model file names no subsystems; reactions are grouped by the subsystem or pathway that their identifiers have in BiGG, VMH, KEGG or MetaCyc, so a group may be only a fragment of its pathway.

- ATP + CoA + Hexadecanoate (n-C16:0) => AMP + Palmitoyl-CoA (n-C16:0CoA) + Diphosphate in the cytosol. Fatty acid  CoA ligase  hexadecanoate (EC 6.2.1.3), encoded by WP_039650798.1 or WP_039654617.1 or WP_039657266.1 or WP_043433214.1 or WP_043435587.1 or WP_052319010.1 or WP_078859004.1.
- ATP + CoA + Hexadecenoate (n-C16:1) => AMP + Hexadecenoyl-CoA (n-C16:1CoA) + Diphosphate in the cytosol. Fatty acid  CoA ligase  hexadecenoate, encoded by WP_039657266.1 or WP_043433214.1 or WP_043435587.1 or WP_052319010.1.
- ATP + CoA + Octadecanoate (n-C18:0) => AMP + Diphosphate + Stearoyl-CoA (n-C18:0CoA) in the cytosol. Fatty acid  CoA ligase  octadecanoate (EC 6.2.1.3), encoded by WP_039650798.1 or WP_043435587.1.
- ATP + CoA + Octadecenoate (n-C18:1) => AMP + Octadecenoyl-CoA (n-C18:1CoA) + Diphosphate in the cytosol. Fatty acid  CoA ligase  octadecenoate, encoded by WP_039657266.1 or WP_043433214.1 or WP_043435587.1 or WP_052319010.1.
- ATP + CoA + Arachidic acid => AMP + Diphosphate + Arachidyl coenzyme A in the cytosol. Fatty-acid--CoA ligase, encoded by WP_043435587.1.
- ATP + CoA + Octanoate (n-C8:0) => AMP + Octanoyl-CoA (n-C8:0CoA) + Diphosphate in the cytosol. Fatty-acid--CoA ligase (octanoate) (EC 6.2.1.3), encoded by WP_043435587.1.